Fe-Mo cofactor biosynthesis in Orenia metallireducens

Class: Cofactor biosynthesis. Proteins placed by automatic annotation (unreviewed entries).

Other members. Genes: U472_07205 (A0A1C0AAD0), U472_07220 (A0A1C0AAY5), SAMN06265827_10757 (A0A285GFP6), SAMN06265827_10760 (A0A285GFR1)
